Organism: Actinotalea bogoriensis 69B4 = DSM 16987. Proteins placed by automatic annotation (unreviewed entries).

Member: pyridoxal 5'-phosphate synthase (glutamine hydrolyzing) (EC 4.3.3.6). Genes: pdxS (N869_11300, A0A0A0C0M3)
  aldehydo-D-ribose 5-phosphate + D-glyceraldehyde 3-phosphate + L-glutamine = pyridoxal 5'-phosphate + L-glutamate + phosphate + 3 H2O + H(+) [RHEA:31507]
Member: pyridoxal 5'-phosphate synthase (glutamine hydrolyzing) (EC 4.3.3.6); glutaminase (EC 3.5.1.2). Genes: pdxT (N869_11310, A0A0A0C1A6)
  aldehydo-D-ribose 5-phosphate + D-glyceraldehyde 3-phosphate + L-glutamine = pyridoxal 5'-phosphate + L-glutamate + phosphate + 3 H2O + H(+) [RHEA:31507]
  L-glutamine + H2O = L-glutamate + NH4(+) [RHEA:15889]

Pathway: pyridoxal 5'-phosphate biosynthesis (cofactor biosynthesis) in Actinotalea bogoriensis 69B4 = DSM 16987.
